One subsystem of EMBL GEMs Caryophanon tenue DSM 14152, a genome-scale metabolic model of Caryophanon tenue DSM 14152: 61 reactions and 1 gene.
The model file names no subsystems; reactions are grouped by the subsystem or pathway that their identifiers have in BiGG, VMH, KEGG or MetaCyc, so a group may be only a fragment of its pathway.

1. 23cAMP transport via diffusion (extracellular to periplasm)
   2',3'-Cyclic AMP [extracellular space] ⇌ 2',3'-Cyclic AMP [periplasm]

2. 23cCMP transport via diffusion (extracellular to periplasm)
   2',3'-Cyclic CMP [extracellular space] ⇌ 2',3'-Cyclic CMP [periplasm]

3. 23cGMP transport via diffusion (extracellular to periplasm)
   2',3'-Cyclic GMP [extracellular space] ⇌ 2',3'-Cyclic GMP [periplasm]

4. 23cUMP transport via diffusion (extracellular to periplasm)
   2',3'-Cyclic UMP [extracellular space] ⇌ 2',3'-Cyclic UMP [periplasm]

5. Acetate transport via diffusion (extracellular to periplasm)
   Acetate [extracellular space] ⇌ Acetate [periplasm]
   Genes: WP_066544107.1

6. L-alanine transport via diffusion (extracellular to periplasm)
   L-Alanine [extracellular space] ⇌ L-Alanine [periplasm]

7. GlcNAc-anhMurNAc transport via diffusion (extracellular to periplasm)
   N-Acetyl-D-glucosamine(anhydrous)N-Acetylmuramic acid [extracellular space] ⇌ N-Acetyl-D-glucosamine(anhydrous)N-Acetylmuramic acid [periplasm]

8. L-arginine transport via diffusion (extracellular to periplasm)
   L-Arginine [extracellular space] ⇌ L-Arginine [periplasm]

9. L-aspartate transport via diffusion (extracellular to periplasm)
   L-Aspartate [extracellular space] ⇌ L-Aspartate [periplasm]

10. Beta-alanine transport via diffusion (extracellular to periplasm)
   Beta-Alanine [extracellular space] ⇌ Beta-Alanine [periplasm]

11. Butanesulfonate transport via diffusion (extracellular to periplasm)
   Butanesulfonate [extracellular space] ⇌ Butanesulfonate [periplasm]
   Genes: WP_066544107.1

12. Butyrate transport via diffusion (extracellular to periplasm)
   Butyrate (n-C4:0) [extracellular space] ⇌ Butyrate (n-C4:0) [periplasm]
   Genes: WP_066544107.1

13. Calcium (Ca+2) transport via diffusion (extracellular to periplasm), EC 3.6.3.8
   Calcium [extracellular space] ⇌ Calcium [periplasm]
   Genes: WP_066544107.1

14. Cadmium (Cd+2) transport via diffusion (extracellular to periplasm)
   Cadmium [extracellular space] ⇌ Cadmium [periplasm]
   Genes: WP_066544107.1

15. Citrate transport via diffusion (extracellular to periplasm)
   Citrate [extracellular space] ⇌ Citrate [periplasm]

16. Chloride (Cl-1) transport via diffusion (extracellular to periplasm)
   Chloride [extracellular space] ⇌ Chloride [periplasm]
   Genes: WP_066544107.1

17. CO2 transport via diffusion (extracellular to periplasm)
   CO2 [extracellular space] ⇌ CO2 [periplasm]
   Genes: WP_066544107.1

18. Cobalt (Co+2) transport via diffusion (extracellular to periplasm)
   Co2+ [extracellular space] ⇌ Co2+ [periplasm]
   Genes: WP_066544107.1

19. Copper (Cu+2) transport via diffusion (extracellular to periplasm)
   Cu2+ [extracellular space] ⇌ Cu2+ [periplasm]
   Genes: WP_066544107.1

20. Copper (Cu+1) transport via diffusion (extracellular to periplasm)
   Cu+ [extracellular space] ⇌ Cu+ [periplasm]
   Genes: WP_066544107.1

21. Decanoate transport via diffusion (extracellular to periplasm)
   Decanoate (n-C10:0) [extracellular space] ⇌ Decanoate (n-C10:0) [periplasm]

22. D-serine transport via diffusion (extracellular to periplasm)
   D-Serine [extracellular space] ⇌ D-Serine [periplasm]

23. Ethanesulfonate transport via diffusion (extracellular to periplasm)
   Ethanesulfonate [extracellular space] ⇌ Ethanesulfonate [periplasm]
   Genes: WP_066544107.1

24. Ethanol transport via diffusion (extracellular to periplasm)
   Ethanol [extracellular space] ⇌ Ethanol [periplasm]
   Genes: WP_066544107.1

25. Iron (II) transport via diffusion (extracellular to periplasm)
   Fe2+ [extracellular space] ⇌ Fe2+ [periplasm]
   Genes: WP_066544107.1

26. Iron (III) transport via diffusion (extracellular to periplasm)
   Fe3+ [extracellular space] ⇌ Fe3+ [periplasm]
   Genes: WP_066544107.1

27. Formate transport via diffusion (extracellular to periplasm)
   Formate [extracellular space] ⇌ Formate [periplasm]
   Genes: WP_066544107.1

28. Glycero-3-phosphoethanolamine transport via diffusion (extracellular to periplasm)
   Sn-Glycero-3-phosphoethanolamine [extracellular space] ⇌ Sn-Glycero-3-phosphoethanolamine [periplasm]

29. D-glucuronat transport via diffusion (extracellular to periplasm)
   D-Glucuronate [extracellular space] ⇌ D-Glucuronate [periplasm]
   Genes: WP_066544107.1

30. Glycerol transport via diffusion (extracellular to periplasm)
   Glycerol [extracellular space] ⇌ Glycerol [periplasm]
   Genes: WP_066544107.1

31. Glycine transport via diffusion (extracellular to periplasm)
   Glycine [extracellular space] ⇌ Glycine [periplasm]

32. H2O transport via diffusion (extracellular to periplasm)
   H2O [extracellular space] ⇌ H2O [periplasm]
   Genes: WP_066544107.1 (can also be spontaneous)

33. Hydrogen transport via diffusion (extracellular to periplasm)
   H2 [extracellular space] ⇌ H2 [periplasm]
   Genes: WP_066544107.1

34. Proton transport via diffusion (extracellular to periplasm)
   H+ [extracellular space] ⇌ H+ [periplasm]
   Genes: WP_066544107.1

35. Hypoxanthine transport via diffusion (extracellular to periplasm)
   Hypoxanthine [extracellular space] ⇌ Hypoxanthine [periplasm]
   Genes: WP_066544107.1

36. Citrate transport via diffusion extracellular to periplasm
   Isocitrate [extracellular space] ⇌ Isocitrate [periplasm]

37. L-isoleucine transport via diffusion (extracellular to periplasm)
   L-Isoleucine [extracellular space] ⇌ L-Isoleucine [periplasm]
   Genes: WP_066544107.1

38. Isethionate transport via diffusion (extracellular to periplasm)
   Isethionic acid [extracellular space] ⇌ Isethionic acid [periplasm]
   Genes: WP_066544107.1

39. Potassium transport via diffusion (extracellular to periplasm)
   Potassium [extracellular space] ⇌ Potassium [periplasm]
   Genes: WP_066544107.1

40. L-leucine transport via diffusion (extracellular to periplasm)
   L-Leucine [extracellular space] ⇌ L-Leucine [periplasm]
   Genes: WP_066544107.1

41. L-lysine transport via diffusion (extracellular to periplasm)
   L-Lysine [extracellular space] ⇌ L-Lysine [periplasm]
   Genes: WP_066544107.1

42. Methanol transport via diffusion (extracellular to periplasm)
   Methanol [extracellular space] ⇌ Methanol [periplasm]
   Genes: WP_066544107.1

43. Magnesium (Mg+2) transport via diffusion (extracellular to periplasm)
   Magnesium [extracellular space] ⇌ Magnesium [periplasm]
   Genes: WP_066544107.1

44. Manganese (Mn+2) transport via diffusion (extracellular to periplasm)
   Mn2+ [extracellular space] ⇌ Mn2+ [periplasm]
   Genes: WP_066544107.1

45. Methanesulfonate transport via diffusion (extracellular to periplasm)
   Methanesulfonate [extracellular space] ⇌ Methanesulfonate [periplasm]
   Genes: WP_066544107.1

46. Sodium transport via diffusion (extracellular to periplasm)
   Sodium [extracellular space] ⇌ Sodium [periplasm]
   Genes: WP_066544107.1

47. Ammonia transport via diffusion (extracellular to periplasm)
   Ammonium [extracellular space] ⇌ Ammonium [periplasm]
   Genes: WP_066544107.1 (can also be spontaneous)

48. Nickel transport via diffusion (extracellular to periplasm)
   Nickel [extracellular space] ⇌ Nickel [periplasm]
   Genes: WP_066544107.1

49. Nitrite transport via diffusion (extracellular to periplasm)
   Nitrite [extracellular space] ⇌ Nitrite [periplasm]
   Genes: WP_066544107.1

50. Nitrate transport via diffusion (extracellular to periplasm)
   Nitrate [extracellular space] ⇌ Nitrate [periplasm]
   Genes: WP_066544107.1

51. Octanoate transport via diffusion (extracellular to periplasm)
   Octanoate (n-C8:0) [extracellular space] ⇌ Octanoate (n-C8:0) [periplasm]

52. Phosphate transport via diffusion (extracellular to periplasm)
   Phosphate [extracellular space] ⇌ Phosphate [periplasm]
   Genes: WP_066544107.1

53. Pantothenate transport via diffusion (extracellular to periplasm)
   (R)-Pantothenate [extracellular space] ⇌ (R)-Pantothenate [periplasm]

54. Propionate transport via diffusion
   Propionate (n-C3:0) [extracellular space] ⇌ Propionate (n-C3:0) [periplasm]
   Genes: WP_066544107.1

55. L-Prolinylglycine transport via diffusion (extracellular to periplasm)
   L-Prolinylglycine [extracellular space] ⇌ L-Prolinylglycine [periplasm]

56. Pyruvate transport via diffusion (extracellular to periplasm)
   Pyruvate [extracellular space] ⇌ Pyruvate [periplasm]
   Genes: WP_066544107.1

57. Sulfate transport via diffusion (extracellular to periplasm)
   Sulfate [extracellular space] ⇌ Sulfate [periplasm]
   Genes: WP_066544107.1

58. Sulfoaceate transport via diffusion (extracellular to periplasm)
   Sulfoacetate [extracellular space] ⇌ Sulfoacetate [periplasm]
   Genes: WP_066544107.1

59. Taurine transport via diffusion (extracellular to periplasm)
   Taurine [extracellular space] ⇌ Taurine [periplasm]
   Genes: WP_066544107.1

60. L-valine transport via diffusion (extracellular to periplasm)
   L-Valine [extracellular space] ⇌ L-Valine [periplasm]
   Genes: WP_066544107.1

61. Zinc (Zn+2) transport via diffusion (extracellular to periplasm)
   Zinc [extracellular space] ⇌ Zinc [periplasm]
   Genes: WP_066544107.1

Subsystem: Transport, Outer Membrane Porin